Pathway: beta-Lactam resistance - Muribaculum intestinale
KEGG pathway pary01501
Organism: Muribaculum intestinale (Prokaryotes > Bacteria > Bacteroidota > Muribaculum)
Genes are placed on KEGG's reference pathway by orthology. The organism may not use every step.
Class: Human Diseases > Drug resistance: antimicrobial

The beta-lactam antibiotics are the most widely used group of antibiotics, which exert their effect by interfering with the structural crosslinking of peptidoglycans in bacterial cell walls. Over the past decades, a rapid increase in the number of beta-lactam-resistant clinical isolates is observed. Bacterial resistance to beta-lactam antibiotics can be achieved by any of the following strategies: producing inactivating enzymes called beta-lactamases, altering the beta-lactam targets of penicillin-binding proteins (PBPs), reducing transport of beta-lactams into the periplasmic space via changes in porins, and using the mechanisms for exclusion of beta-lactams by way of efflux pumps. Resistance may result from intrinsic properties of organisms, through gene mutations, and through plasmid- and transposon-specified genes.

Interactions and regulation (reference wiring, genes placed by orthology):
* A4V02_04180 [penP]/A4V02_05750 [penP] inhibits beta-Lactam antibiotics.
* beta-Lactam antibiotics inhibits A4V02_02440 [mrcA], A4V02_04330 [mrdA], A4V02_11285 [ftsI] and the complex of A4V02_01765 [acrB]/A4V02_09750 [acrB] + A4V02_01760 [acrA]/A4V02_09755 [acrA] + A4V02_04695 [tolC] group (A4V02_04695 [tolC], A4V02_08615 [tolC], A4V02_10325 [tolC], A4V02_01770 [oprM], A4V02_09745 [oprM]).
* beta-Lactam antibiotics indirectly activates A4V02_08590 [ampG]/A4V02_13500 [ampG].

Genes:
* A4V02_08590: MFS transporter [K08218]
* A4V02_13500: MFS transporter [K08218]
* A4V02_04180: class A beta-lactamase [K17836; EC 3.5.2.6]
* A4V02_05750: class A beta-lactamase [K17836; EC 3.5.2.6]
* A4V02_01760: efflux transporter periplasmic adaptor subunit [K03585]
* A4V02_09755: efflux transporter periplasmic adaptor subunit [K03585]
* A4V02_01765: hydrophobe/amphiphile efflux-1 family RND transporter [K18138]
* A4V02_09750: hypothetical protein [K18138]
* A4V02_01770: hypothetical protein [K18139]
* A4V02_09745: hypothetical protein [K18139]
* A4V02_04695: hypothetical protein [K12340]
* A4V02_08615: hypothetical protein [K12340]
* A4V02_10325: alkaline protease [K12340]
* A4V02_02440: penicillin-binding protein [K05366; EC 2.4.99.28, 3.4.16.4]
* A4V02_04330: penicillin-binding protein 2 [K05515; EC 3.4.16.4]
* A4V02_11285: hypothetical protein [K03587; EC 3.4.16.4]
